Heme O biosynthesis in Methylocella tundrae

Class: Porphyrin-containing compound metabolism. Proteins placed by automatic annotation (unreviewed entries).

Sub-pathway: heme O from protoheme
Step 1 of 1: heme o synthase (EC 2.5.1.141). Genes: ctaB (MPC4_140039, A0A8B6M4A8)
  heme b + (2E,6E)-farnesyl diphosphate + H2O = Fe(II)-heme o + diphosphate [RHEA:28070]
